Sphingolipid metabolism in Capra hircus
Subsystem of 9925 (GEMsforTrophicLevels), a genome-scale metabolic model of Capra hircus. It holds 131 reactions and 133 genes.

1. HMR_0738, EC 2.3.1.50
   H+ + palmitoyl-CoA + serine => 3-dehydrosphinganine + CO2 + CoA  (cytosol)
   Genes: SPTLC3 and SPTLC1 and SPTLC2
   Evidence: PMID 17023427, 9363775, 17331073, 11242114, 10722674, 12704216, 1317856

2. HMR_0741, EC 1.1.1.102
   3-dehydrosphinganine + H+ + NADPH => NADP+ + sphinganine  (cytosol)
   Genes: KDSR
   Evidence: PMID 15328338, 1317856

3. HMR_0744, EC 2.7.1.91
   ATP + sphinganine => ADP + H+ + sphinganine-1-phosphate  (cytosol)
   Genes: SPHK1 or DBP or SPHK2
   Evidence: PMID 10947957, 10751414, 10802064, 11410609, 2061324

4. HMR_0746, EC 3.1.3.4
   H2O + sphinganine-1-phosphate => Pi + sphinganine  (cytosol)
   Genes: LPIN2 or LPIN3 or LPIN1 or PLPP1 or PLPP3 or PLPP2
   Evidence: PMID 12411432, 12815058, 7575445

5. Sphingosine N-Acyltransferase, EC 2.3.1.24
   sphinganine + acyl-CoA pool => CoA + dihydroceramide pool + H+  (cytosol)
   Genes: CERS4 or CERS5 or LOC102170388 or CERS1 or CERS2 or CERS3 or CERS6
   Evidence: PMID 16793762, 16100120, 18165233, 1317856, 9655376

6. HMR_0715, EC 1.14.-.-
   dihydroceramide pool + H+ + NADPH + O2 => H2O + NADP+ + phytoceramide pool  (cytosol)
   Genes: DEGS2 or DEGS1
   Evidence: PMID 15063729

7. HMR_0716, EC 3.5.1.23
   H2O + phytoceramide pool => phytosphingosine + fatty acid pool  (cytosol)
   Genes: ACER1 or ASAH1 or ACER3 or ACER2
   Evidence: PMID 11356846

8. Sphingosine Kinase 1
   ATP + phytosphingosine => ADP + H+ + Phytosphingosine-1-Phosphate  (cytosol)
   Genes: SPHK1

9. Sphingosine-1-Phosphate Lyase 1 (Phytosphingosine-1-Phosphate, Cytosol)
   Phytosphingosine-1-Phosphate => ethanolamine-phosphate + 2-Hydroxyhexadecanal  (cytosol)

10. HMR_0748, EC 4.1.2.27
   ethanolamine-phosphate + hexadecanal => sphinganine-1-phosphate  (cytosol)
   Genes: SGPL1
   Evidence: PMID 8558101, 11018465, 2061324, 5432798

11. Ceramidase, EC 3.5.1.23
   dihydroceramide pool + H2O <=> sphinganine + fatty acid pool  (cytosol)
   Genes: ACER1 or ASAH1 or ACER3 or ACER2
   Evidence: PMID 12133002, 4475632, 5810070

12. HMR_0754, EC 1.14.-.-
   dihydroceramide pool + H+ + NADPH + O2 => ceramide pool + 2 H2O + NADP+  (cytosol)
   Genes: DEGS2 or DEGS1
   Evidence: PMID 11937514, 9188692, 16137923, 9312549, 9677340, 8449895, 10880336, 10722759

13. HMR_0736, EC 2.7.8.27
   ceramide pool + PC-LD pool => 1,2-diacylglycerol-LD-PC pool + SM pool  (cytosol)
   Genes: SGMS2 or SGMS1
   Evidence: PMID 17449912, 14685263, 19233134, 4339164, 4817756, 17982138

14. Sphingomyelin Phosphodiesterase, EC 3.1.4.12
   H2O + SM pool => ceramide pool + H+ + phosphocholine  (cytosol)
   Genes: SMPD4 or SMPD3 or SMPD1 or ENPP7 or SMPD2
   Evidence: PMID 10823942, 12885774, 37279

15. Sphingosine N-Acyltransferase, EC 2.3.1.24
   ceramide pool + CoA + H+ => sphingosine + acyl-CoA pool  (cytosol)
   Genes: CERS4 or CERS5 or LOC102170388 or CERS1 or CERS2 or CERS3 or CERS6
   Evidence: PMID 17713573, 1317856, 9655376

16. HMR_0773, EC 2.7.1.91
   ATP + sphingosine => ADP + H+ + sphingosine-1-phosphate  (cytosol)
   Genes: SPHK1 or DBP or SPHK2
   Evidence: PMID 10947957, 10751414, 10802064, 11410609, 2061324

17. HMR_0775, EC 3.1.3.4
   H2O + sphingosine-1-phosphate => Pi + sphingosine  (cytosol)
   Genes: LPIN2 or LPIN3 or LPIN1 or PLPP1 or PLPP3 or PLPP2
   Evidence: PMID 9705349

18. HMR_0779, EC 4.1.2.27
   sphingosine-1-phosphate => ethanolamine-phosphate + hexadecenal  (cytosol)
   Genes: SGPL1
   Evidence: PMID 18558101, 11018465, 2061324, 5432798

19. HMR_0781, EC 1.3.1.27
   H+ + hexadecenal + NADPH => hexadecanal + NADP+  (cytosol)

20. HMR_0760, EC 2.7.1.138
   ATP + ceramide pool => ADP + ceramide-1P pool + H+  (cytosol)
   Genes: CERK
   Evidence: PMID 11956206

21. Phosphatidate Phosphatase, EC 3.1.3.4
   ceramide-1P pool + H2O => ceramide pool + Pi  (cytosol)
   Genes: PLPPR2 or PLPPR3 or PLPPR4 or LPIN2 or LPIN3 or PLPP4 or PLPP5 or ENSCHIG00000016507 or LPIN1 or PLPP1 or PLPP3 or PLPP2
   Evidence: PMID 8403799

22. Ceramide Glucosyltransferase, EC 2.4.1.80
   ceramide pool + UDP-glucose => glucosylceramide pool + H+ + UDP  (cytosol)
   Genes: UGCG
   Evidence: PMID 10856719

23. HMR_0762, EC 3.2.1.45
   glucosylceramide pool + H2O => ceramide pool + glucose  (cytosol)
   Genes: LOC102180474 or GBA2 or GBA1
   Evidence: PMID 12133002, 4475632, 5810070

24. Ceramide Diffusion
   ceramide pool [extracellular] <=> ceramide pool [cytosol]

25. HMR_8245
   H2O + SM pool => sphingosylphosphorylcholine + fatty acid pool  (cytosol)

26. HMR_8246, EC 3.1.4.12
   H2O + sphingosylphosphorylcholine => H+ + phosphocholine + sphingosine  (cytosol)
   Genes: SMPD4 or SMPD3 or SMPD1 or ENPP7 or SMPD2

27. HMR_8219
   dihydroceramide pool + NADP+ => ceramide pool + H+ + NADPH  (cytosol)
   Genes: DEGS2 or DEGS1

28. HMR_8220
   dihydroceramide pool + FAD => ceramide pool + FADH2  (cytosol)
   Genes: DEGS2 or DEGS1

29. RE2675
   dihydroceramide pool + H+ + NADH + O2 => ceramide pool + 2 H2O + NAD+  (cytosol)
   Evidence: PMID 10722759, 10880336, 11937514, 8449895

30. Sphingolipid C-4 Hydroxylase (Des2)
   dihydroceramide pool + H+ + NADPH + O2 => H2O + NADP+ + Phytoceramide  (cytosol)
   Genes: DEGS2

31. Ceramide Cholinephosphotransferase, EC 2.7.8.3
   CDP-choline + ceramide pool <=> CMP + H+ + SM pool  (endoplasmic reticulum)
   Evidence: PMID 10856719, 13610834

32. Phosphatidate Phosphatase, EC 3.1.3.4
   H2O + sphingosine-1-phosphate => Pi + sphingosine  (extracellular)
   Genes: PLPP1 or PLPP3 or PLPP2
   Evidence: PMID 9705349

33. HMR_8147, EC 2.4.1.-
   glucosylceramide pool + UDP-galactose => H+ + LacCer pool + UDP  (Golgi apparatus)
   Genes: B3GNT3

34. HMR_8148, EC 2.4.1.228
   LacCer pool + UDP-galactose => globotriaosylceramide + H+ + UDP  (Golgi apparatus)
   Genes: A4GALT

35. HMR_8149, EC 2.4.1.79
   globotriaosylceramide + UDP-N-acetyl-D-galactosamine => globoside + H+ + UDP  (Golgi apparatus)
   Genes: ENSCHIG00000021974

36. HMR_8150, EC 2.4.1.-
   globoside + UDP-galactose => galactosylgloboside + H+ + UDP  (Golgi apparatus)
   Genes: B3GALT5

37. HMR_8151, EC 2.4.1.-
   galactosylgloboside + UDP-N-acetylglucosamine => glcnac-gal-globoside + H+ + UDP  (Golgi apparatus)
   Genes: B3GNT3

38. HMR_8152, EC 2.4.1.-
   glcnac-gal-globoside + UDP-galactose => gal-glcnac-gal-globoside + H+ + UDP  (Golgi apparatus)
   Genes: B3GNT3

39. HMR_8155, EC 2.4.99.4
   CMP-N-acetylneuraminate + galactosylgloboside => CMP + H+ + sialyl-galactosylgloboside  (Golgi apparatus)
   Genes: ST3GAL4 or ST3GAL1 or ST3GAL2

40. HMR_8156, EC 2.4.99.-
   CMP-N-acetylneuraminate + sialyl-galactosylgloboside => CMP + H+ + sialyl(1,3)-sialyl(2,6)-galactosylgloboside  (Golgi apparatus)
   Genes: ST6GALNAC2

41. HMR_8159, EC 2.4.99.-
   CMP-N-acetylneuraminate + sialyl-galactosylgloboside => CMP + H+ + sialyl(2,3)-sialyl(2,6)-galactosylgloboside  (Golgi apparatus)
   Genes: ST6GALNAC2

42. HMR_8162, EC 2.4.99.8
   CMP-N-acetylneuraminate + sialyl-galactosylgloboside => CMP + disialylgalactosylgloboside + H+  (Golgi apparatus)
   Genes: ST8SIA1

43. HMR_8221, EC 2.4.1.69
   galactosylgloboside + GDP-L-fucose => fucosyl-galactosylgloboside + GDP + H+  (Golgi apparatus)
   Genes: LOC102185028 or FUT1

44. HMR_8194, EC 2.4.1.-
   globoside + N-acetylgalactosamine => beta-GalNAc-globoside + H2O  (Golgi apparatus)
   Genes: B3GNT3

45. HMR_8198, EC 2.4.1.88
   globoside + UDP-N-acetyl-D-galactosamine => alpha-GalNAc-globoside + H+ + UDP  (Golgi apparatus)
   Genes: GBGT1

46. HMR_8249, EC 2.4.1.-
   globotriaosylceramide + UDP-galactose => galthcrm heparan sulfate + H+ + UDP  (Golgi apparatus)
   Genes: B3GNT3

47. HMR_8250, EC 2.4.1.-
   galthcrm heparan sulfate + UDP-galactose => galgalthcrm heparan sulfate + H+ + UDP  (Golgi apparatus)
   Genes: B3GNT3

48. HMR_8251, EC 2.4.1.-
   galgalthcrm heparan sulfate + UDP-galactose => galgalgalthcrm heparan sulfate + H+ + UDP  (Golgi apparatus)
   Genes: B3GNT3

49. HMR_8165, EC 2.4.1.92
   LacCer pool + UDP-N-acetyl-D-galactosamine => GA2 + H+ + UDP  (Golgi apparatus)
   Genes: B4GALNT1

50. HMR_8166, EC 2.4.1.62
   GA2 + UDP-galactose => GA1 + H+ + UDP  (Golgi apparatus)
   Genes: B3GALT4

51. HMR_8167, EC 2.4.99.4
   CMP-N-acetylneuraminate + GA1 => CMP + GM1b + H+  (Golgi apparatus)
   Genes: ST3GAL4 or ST3GAL1 or ST3GAL2

52. HMR_8168, EC 2.4.99.-, 2.4.99.7
   CMP-N-acetylneuraminate + GM1b => CMP + GD1alpha + H+  (Golgi apparatus)
   Genes: ST6GALNAC6 or ENSCHIG00000001204 or ST6GALNAC4 or ST6GALNAC5

53. HMR_8169, EC 2.4.99.-
   CMP-N-acetylneuraminate + GD1alpha => CMP + GT1aalpha + H+  (Golgi apparatus)
   Genes: ST6GALNAC2

54. HMR_8170, EC 2.4.99.-
   CMP-N-acetylneuraminate + GT1aalpha => CMP + GQ1balpha + H+  (Golgi apparatus)
   Genes: ST6GALNAC2

55. HMR_8171, EC 2.4.99.-
   CMP-N-acetylneuraminate + GM1b => CMP + GD1c + H+  (Golgi apparatus)
   Genes: ST8SIA5
   Evidence: PMID 9199191

56. HMR_8172, EC 2.4.99.-
   CMP-N-acetylneuraminate + GA2 => CMP + GM2alpha + H+  (Golgi apparatus)
   Genes: ST6GALNAC2

57. HMR_8173, EC 2.4.1.-
   GM2alpha + UDP-galactose => GM1alpha + H+ + UDP  (Golgi apparatus)
   Genes: B3GNT3

58. HMR_8174, EC 2.4.99.-
   CMP-N-acetylneuraminate + GM1alpha => CMP + GD1beta + H+  (Golgi apparatus)
   Genes: ST6GALNAC2

59. HMR_8184, EC 2.4.99.9
   CMP-N-acetylneuraminate + LacCer pool => CMP + GM3 + H+  (Golgi apparatus)
   Genes: ST3GAL5

60. HMR_8179
   CMP-N-acetylneuraminate + GM3 => CMP + GD3 + H+  (Golgi apparatus)
   Genes: ST8SIA1

61. HMR_8180, EC 2.4.99.-
   CMP-N-acetylneuraminate + GD3 => CMP + GT3 + H+  (Golgi apparatus)
   Genes: ST8SIA5
   Evidence: PMID 9199191

62. HMR_8192, EC 2.4.1.92
   GT3 + UDP-N-acetyl-D-galactosamine => GT2 + H+ + UDP  (Golgi apparatus)
   Genes: B4GALNT1

63. HMR_8187, EC 2.4.1.62
   GT2 + UDP-galactose => GT1c + H+ + UDP  (Golgi apparatus)
   Genes: B3GALT4

64. HMR_8176, EC 2.4.99.-
   CMP-N-acetylneuraminate + GT1c => CMP + GQ1c + H+  (Golgi apparatus)
   Genes: ST6GALNAC2

65. HMR_8177, EC 2.4.99.-
   CMP-N-acetylneuraminate + GQ1c => CMP + GP1c + H+  (Golgi apparatus)
   Genes: ST8SIA5
   Evidence: PMID 1606358

66. HMR_8183, EC 2.4.99.-
   CMP-N-acetylneuraminate + GQ1c => CMP + GP1calpha + H+  (Golgi apparatus)
   Genes: ST8SIA5

67. HMR_8228
   acetyl-CoA + GT3 => 9-O-acetylated-GT3 + CoA  (Golgi apparatus)
   Genes: SLC33A1

68. HMR_8191, EC 2.4.1.92
   GD3 + UDP-N-acetyl-D-galactosamine => GD2 + H+ + UDP  (Golgi apparatus)
   Genes: B4GALNT1

69. HMR_8186, EC 2.4.1.62
   GD2 + UDP-galactose => GD1b + H+ + UDP  (Golgi apparatus)
   Genes: B3GALT4

70. HMR_8189, EC 2.4.99.4
   CMP-N-acetylneuraminate + GD1b => CMP + GT1b + H+  (Golgi apparatus)
   Genes: ST3GAL4 or ST3GAL1 or ST3GAL2

71. HMR_8178, EC 2.4.99.-
   CMP-N-acetylneuraminate + GT1b => CMP + GQ1balpha + H+  (Golgi apparatus)
   Genes: ST6GALNAC6

72. HMR_8181, EC 2.4.99.-
   CMP-N-acetylneuraminate + GT1b => CMP + GQ1b + H+  (Golgi apparatus)
   Genes: ST8SIA5
   Evidence: PMID 9199191

73. HMR_8226
   acetyl-CoA + GD3 => 9-O-acetylated-GD3 + CoA  (Golgi apparatus)
   Genes: SLC33A1

74. HMR_8190, EC 2.4.1.92
   GM3 + UDP-N-acetyl-D-galactosamine => GM2 + H+ + UDP  (Golgi apparatus)
   Genes: B4GALNT1

75. HMR_8185, EC 2.4.1.62
   GM2 + UDP-galactose => GM1 + H+ + UDP  (Golgi apparatus)
   Genes: B3GALT4

76. HMR_8188, EC 2.4.99.4
   CMP-N-acetylneuraminate + GM1 => CMP + GD1a + H+  (Golgi apparatus)
   Genes: ST3GAL4 or ST3GAL1 or ST3GAL2

77. HMR_8175, EC 2.4.99.-
   CMP-N-acetylneuraminate + GD1a => CMP + GT1aalpha + H+  (Golgi apparatus)
   Genes: ST6GALNAC6

78. HMR_8182, EC 2.4.99.-
   CMP-N-acetylneuraminate + GD1a => CMP + GT1a + H+  (Golgi apparatus)
   Genes: ST8SIA5
   Evidence: PMID 9199191

79. HMR_8197
   beta-GalNAc-globoside + H+ + UDP => globoside + UDP-N-acetyl-D-galactosamine  (lysosome)

80. HMR_8201, EC 3.2.1.49
   alpha-GalNAc-globoside + H+ + UDP => globoside + UDP-N-acetyl-D-galactosamine  (lysosome)
   Genes: NAGA

81. HMR_0786, EC 3.2.1.23
   H2O + LacCer pool => galactose + glucosylceramide pool  (lysosome)
   Genes: LCT and GLB1 and GLB1L

82. HMR_8206, EC 2.8.2.11
   D-galactosyl-N-acylsphingosine + PAPS => H+ + PAP + sulfatide galactocerebroside  (Golgi apparatus)
   Genes: GAL3ST1

83. HMR_8209
   H2O + sulfatide galactocerebroside => D-galactosyl-N-acylsphingosine + H+ + sulfate  (lysosome)
   Genes: ARSA

84. HMR_8210, EC 3.2.1.46
   D-galactosyl-N-acylsphingosine + H2O => ceramide pool + galactose  (lysosome)
   Genes: GALC

85. HMR_8211
   ceramide pool + H2O => sphingosine + fatty acid pool  (lysosome)
   Genes: ASAH1

86. HMR_8212, EC 2.8.2.11
   digalactosylceramide + PAPS => digalactosylceramidesulfate + H+ + PAP  (Golgi apparatus)
   Genes: GAL3ST1

87. HMR_8217, EC 3.2.1.22
   digalactosylceramide + H2O => D-galactosyl-N-acylsphingosine + galactose  (lysosome)
   Genes: GLA

88. HMR_8224
   acetyl-CoA + GD3 => 9-O-acetylated-GD3 + CoA  (cytosol)
   Genes: SLC33A1

89. HMR_8227
   acetyl-CoA + GT3 => 9-O-acetylated-GT3 + CoA  (cytosol)
   Genes: SLC33A1

90. HMR_8233, EC 3.1.3.-
   H2O + sphinganine-1-phosphate => Pi + sphinganine  (endoplasmic reticulum)
   Genes: SGPP1

91. HMR_8235, EC 3.1.3.-
   H2O + sphingosine-1-phosphate => Pi + sphingosine  (endoplasmic reticulum)
   Genes: SGPP1

92. HMR_8237, EC 4.1.2.27
   sphinganine-1-phosphate => ethanolamine-phosphate + hexadecanal  (endoplasmic reticulum)
   Genes: SGPL1

93. HMR_8238, EC 4.1.2.27
   H2O + sphingosine-1-phosphate => ethanolamine-phosphate + H+ + palmitate  (endoplasmic reticulum)
   Genes: SGPL1

94. HMR_8248, EC 2.4.1.80
   ceramide pool + UDP-glucose => glucosylceramide pool + H+ + UDP  (endoplasmic reticulum)
   Genes: UGCG

95. HMR 0765, EC 2.4.1.-
   glucosylceramide pool + UDP-galactose => H+ + LacCer pool + UDP  (endoplasmic reticulum)
   Genes: POFUT4 or B4GALT6 or OGT or B3GNT6 or B3GALT5 or FUT9 or B3GALT2 or UGGT2 or PIGM or B3GNT5 or B3GNTL1 or B4GALT2 or B3GNT4 or B3GNT2 or FUT7 or GALNT7 or B3GALNT2 or GBGT1 or B3GNT8 or GCNT7 or ALG1 or POGLUT1 or STT3B or FUT4 or B4GALNT2 or GLT8D1 or B3GNT9 or POMGNT1 or B3GALT1 or LOC102188023 or MGAT4D or B3GLCT or B4GALNT3 or B4GALT5 or UGGT1 or A4GNT or MGAT5B or B4GALT7 or PIGB or GALNTL5 or B4GALT3 or GLT6D1 or B4GALT4 or B3GNT7 or PIGV or STT3A or POFUT3 or B3GNT3 or GLT8D2 or B4GALT1
   Evidence: PMID 10856719

96. Beta-1, 4 N-Acetylgalactosaminyltransferase, EC 2.4.1.92
   UDP-N-acetyl-D-galactosamine + Galactosyl Glucosyl Ceramide => GA2 + H+ + UDP  (Golgi apparatus)
   Genes: B4GALNT1
   Evidence: PMID 1601877, 8702839

97. Beta-Galactosidase, Lysosomal
   H2O + Ganglioside Gm1 => galactose + GM2  (lysosome)
   Genes: PSAP or NEU1 or GLB1 or GALNS or CTSA or GM2A

98. Hexosaminidase A, Lysosomal
   GM2 + H2O => GM3 + N-acetylgalactosamine  (lysosome)
   Genes: (LOC102181993 or HEXB) and HEXA and GM2A

99. Sialidase, Lysosomal (Neu1)
   GM3 + H2O => N-acetylneuraminate + Galactosyl Glucosyl Ceramide  (lysosome)
   Genes: NEU1 and GLB1 and GALNS and CTSA

100. Beta-Galactosidase, Lysosomal
   H2O + GA1 => galactose + GA2  (lysosome)
   Genes: PSAP or NEU1 or GLB1 or GALNS or CTSA or GM2A

101. Hexosaminidase A;Lysosomal Or Hexosaminidase B;Lysosomal
   H2O + GA2 => N-acetylgalactosamine + Galactosyl Glucosyl Ceramide  (lysosome)
   Genes: ((LOC102181993 or HEXB) and HEXA and GM2A) or ((LOC102181993 or HEXB) and GM2A)

102. Beta-Galactosidase, Lysosomal
   H2O + GD1b => galactose + GD2  (lysosome)
   Genes: GLB1

103. Hexosaminidase A, Lysosomal
   H2O + GD2 => N-acetylgalactosamine + GD3  (lysosome)
   Genes: (LOC102181993 or HEXB) and HEXA

104. Beta-Galactosidase Lysosomal
   H2O + GM1alpha => galactose + GM2alpha  (lysosome)
   Genes: GLB1

105. Alpha-Galactosidase, Lysosomal
   globotriaosylceramide + H2O => galactose + Galactosyl Glucosyl Ceramide  (lysosome)
   Genes: PSAP and GLA

106. Sialidase, Cytosol (Neu2)
   GD1a + H2O => N-acetylneuraminate + Ganglioside Gm1  (cytosol)
   Genes: NEU2

107. Sialidase, Cytosol (Neu2)
   H2O + Ganglioside Gm1 => GA1 + N-acetylneuraminate  (cytosol)
   Genes: NEU2

108. Sialidase, Cytosol (Neu2)
   GD1b + H2O => N-acetylneuraminate + Ganglioside Gm1  (cytosol)
   Genes: NEU2

109. Sialidase, Plasma Membrane (Neu3)
   GD1c + H2O => N-acetylneuraminate + GM1b  (extracellular)

110. Sialidase, Plasma Membrane (Neu3)
   H2O + GM1b => N-acetylneuraminate + GA1  (extracellular)
   Genes: NEU3

111. Sialidase, Plasma Membrane (Neu3)
   H2O + GD1a => N-acetylneuraminate + Ganglioside Gm1  (extracellular)
   Genes: NEU3

112. Sialidase, Plasma Membrane (Neu3)
   GQ1b + H2O => N-acetylneuraminate + GT1b  (extracellular)
   Genes: NEU3

113. Sialidase, Plasma Membrane (Neu3)
   H2O + GT1b => N-acetylneuraminate + GD1b  (extracellular)
   Genes: NEU3

114. Sialidase, Plasma Membrane (Neu3)
   H2O + GD1b => N-acetylneuraminate + Ganglioside Gm1  (extracellular)
   Genes: NEU3

115. Sialidase, Plasma Membrane (Neu3)
   H2O + GD2 => GM2 + N-acetylneuraminate  (extracellular)
   Genes: NEU3

116. Hexosaminidase A, Plasma Membrane
   H2O + GM2 => N-acetylgalactosamine + GM3  (extracellular)
   Genes: (LOC102181993 or HEXB) and HEXA and GM2A

117. Sialidase, Plasma Membrane (Neu3)
   H2O + GM3 => N-acetylneuraminate + Galactosyl Glucosyl Ceramide  (extracellular)
   Genes: NEU3

118. Beta-Galactosidase, Plasma Membrane
   H2O + Galactosyl Glucosyl Ceramide => galactose + glucosylceramide pool  (extracellular)
   Genes: GLB1

119. HMR_0766, EC 3.2.1.23
   galactose + glucosylceramide pool => H2O + LacCer pool  (extracellular)
   Genes: LCT or GLB1 or GLB1L
   Evidence: PMID 12133002, 4475632, 5810070

120. Beta-Glucosidase, Plasma Membrane (Gba2)
   glucosylceramide pool + H2O => glucose + ceramide pool  (extracellular)
   Genes: GBA2

121. Sphingomyelin Synthase 2
   PC-LD pool + ceramide pool => SM pool + 1,2-diacylglycerol-LD-PC pool  (extracellular)
   Genes: SGMS2

122. Alpha-N-Acetylneuraminate Alpha-2, 8-Sialyltransferase
   GM3 + CMP-N-acetylneuraminate => CMP + H+ + GD3  (extracellular)
   Genes: ST8SIA4

123. Sialidase, Plasma Membrane (Neu3)
   H2O + GD3 => N-acetylneuraminate + GM3  (extracellular)
   Genes: NEU3

124. Sialidase, Nucleus (Neu3 Or Neu1)
   H2O + GD1a => N-acetylneuraminate + Ganglioside Gm1  (nucleus)
   Genes: NEU1 or NEU3

125. Sphingosine Kinase 2
   ATP + sphingosine => ADP + H+ + sphingosine-1-phosphate  (nucleus)
   Genes: SPHK2

126. Sphingosine Kinase 2
   ATP + sphinganine => ADP + H+ + sphinganine-1-phosphate  (nucleus)
   Genes: SPHK2

127. HMR_0733, EC 3.5.1.23
   ceramide pool + CoA + H+ => sphingosine + acyl-CoA pool  (Golgi apparatus)
   Genes: ACER1 or ASAH1 or ACER2
   Evidence: PMID 16940153

128. HMR_0735, EC 2.7.8.27
   ceramide pool + PC-LD pool => SM pool + 1,2-diacylglycerol-LD-PC pool  (Golgi apparatus)
   Genes: SGMS2 or SGMS1
   Evidence: PMID 17449912, 14976195, 14685263, 4339164, 4817756

129. HMR_8242, EC 3.1.4.12
   H2O + SM pool => ceramide pool + H+ + phosphocholine  (Golgi apparatus)
   Genes: SMPD3

130. Sphingomyelin Synthase
   ceramide pool + PC-LD pool => SM pool + 1,2-diacylglycerol-LD-PC pool  (nucleus)

131. Neutral Sphingomyelinase
   H2O + SM pool => H+ + ceramide pool + phosphocholine  (nucleus)
   Genes: SMPD3

Genes: DEGS2, DEGS1, ACER1, ASAH1, ACER3, ACER2, SGMS2, SGMS1, SPTLC3, SPTLC1, SPTLC2, KDSR, SPHK1, DBP, SPHK2, LPIN2, LPIN3, LPIN1, PLPP1, PLPP3, PLPP2, SGPL1, CERS4, CERS5, LOC102170388, CERS1, CERS2, CERS3, CERS6, CERK, UGCG, LOC102180474, GBA2, GBA1, POFUT4, B4GALT6, OGT, B3GNT6, B3GALT5, FUT9, B3GALT2, UGGT2, PIGM, B3GNT5, B3GNTL1, B4GALT2, B3GNT4, B3GNT2, FUT7, GALNT7, B3GALNT2, GBGT1, B3GNT8, GCNT7, ALG1, POGLUT1, STT3B, FUT4, B4GALNT2, GLT8D1, B3GNT9, POMGNT1, B3GALT1, LOC102188023, MGAT4D, B3GLCT, B4GALNT3, B4GALT5, UGGT1, A4GNT, MGAT5B, B4GALT7, PIGB, GALNTL5, B4GALT3, GLT6D1, B4GALT4, B3GNT7, PIGV, STT3A, POFUT3, B3GNT3, GLT8D2, B4GALT1, LCT, GLB1, GLB1L, PLPPR2, PLPPR3, PLPPR4, PLPP4, PLPP5, ENSCHIG00000016507, SMPD4, SMPD3, SMPD1, ENPP7, SMPD2, A4GALT, ENSCHIG00000021974, ST3GAL4, ST3GAL1, ST3GAL2, ST6GALNAC2, ST8SIA1, B4GALNT1, B3GALT4, ST6GALNAC6, ENSCHIG00000001204, ST6GALNAC4, ST6GALNAC5, ST8SIA5, ST3GAL5, NAGA, GAL3ST1, ARSA, GALC, GLA, LOC102185028, FUT1, SLC33A1, SGPP1, PSAP, NEU1, GALNS, CTSA, GM2A, LOC102181993, HEXB, HEXA, NEU2, NEU3, ST8SIA4